RNA biosynthesis > RNA polymerase II-dependent transcription > transcription co-activation > MEDIATOR complex > regulatory kinase module > component CDK8
Oryza sativa Kitaake, MapMan bin assignment (PLAZA 5.0)

Identifier: 15.3.4.4.4.3
Parent bin: RNA biosynthesis > RNA polymerase II-dependent transcription > transcription co-activation > MEDIATOR complex > regulatory kinase module

Genes assigned to this bin (1):
- OsKitaake10g207900
